Negative regulation of NOTCH4 signaling

Organism: Rattus norvegicus
Source: Reactome R-RNO-9604323; GO: negative regulation of Notch signaling pathway (GO:0045746)

Inferred computationally, by protein orthology, from the curated human pathway; names of forms and residue numbers follow that pathway's proteins.

Part of: Signaling by NOTCH4

PMID: 11585921, 25740432, 21402876, 14672936, 20804727, 22001063

Steps:

Step 1: AKT1 phosphorylates NOTCH4
Q6MG89 + 4 ATP => p-4S-NICD4 homologue Q6MG89 + 4 ADP
Compartment: cytosol
Catalysed by: p-T308,S473-AKT1 (Akt1), protein serine/threonine kinase activity (EC 2.7.11.-)
Where:
  p-4S-NICD4 homologue Q6MG89: with O-phospho-L-serine at 1495, O-phospho-L-serine at 1847, O-phospho-L-serine at 1865, O-phospho-L-serine at 1917
  p-T308,S473-AKT1 (Akt1): with O-phospho-L-threonine at 308, O-phospho-L-serine at 473
PMID: 25740432

Members (2): Akt1, Q6MG89